Thiamine diphosphate biosynthesis in Capnocytophaga granulosa

Class: Cofactor biosynthesis. Proteins placed by automatic annotation (unreviewed entries).

Sub-pathway: thiamine diphosphate from thiamine phosphate
Step 1 of 1: thiamine-phosphate kinase (EC 2.7.4.16). Genes: thiL (SAMN05444420_101165, A0A1H2QJ49)
  thiamine phosphate + ATP = thiamine diphosphate + ADP [RHEA:15913]
